XMP biosynthesis via salvage pathway in Lactiplantibacillus mudanjiangensis

Class: Purine metabolism. Proteins placed by automatic annotation (unreviewed entries).

Sub-pathway: XMP from xanthine
Step 1 of 1: xanthine phosphoribosyltransferase (EC 2.4.2.22). Genes: xpt (MUDAN_MDHGFNIF_01126, A0A660E2J9)
  XMP + diphosphate = xanthine + 5-phospho-alpha-D-ribose 1-diphosphate [RHEA:10800]
